Organism: Ceratophyllum demersum
Source: MapMan bin assignment (PLAZA 5.0)

1-deoxy-d-xylulose import (1):
CDE02G2348

1-deoxy-D-xylulose synthase (5):
CDE02G1615, CDE05G3144, CDE02G2634, CDE02G2786, CDE05G2299

1-deoxy-D-xylulose reductase (2):
CDE07G0194, CDE06G1773

4-diphosphocytidyl-2-C-methyl-D-erythritol synthase (2):
CDE02G0980, CDE04G2298

4-diphosphocytidyl-2-C-methyl-D-erythritol kinase (2):
CDE09G0516, CDE08G0663

2-C-methyl-D-erythritol 2,4-cyclodiphosphate synthase (1):
CDE11G0665

4-hydroxy-3-methylbut-2-enyl diphosphate synthase (2):
CDE08G0282, CDE02G3870

4-hydroxy-3-methylbut-2-enyl diphosphate reductase (2):
CDE01G0637, CDE02G0624

MapMan bin: Secondary metabolism > terpenoids > methylerythritol phosphate (MEP) pathway
Identifier: 9.1.2
Parent bin: Secondary metabolism > terpenoids
Child terms with annotated genes: Secondary metabolism > terpenoids > methylerythritol phosphate (MEP) pathway > 1-deoxy-d-xylulose 5-phosphate import (1); Secondary metabolism > terpenoids > methylerythritol phosphate (MEP) pathway > 1-deoxy-D-xylulose 5-phosphate synthase (DXS) (5); Secondary metabolism > terpenoids > methylerythritol phosphate (MEP) pathway > 1-deoxy-D-xylulose 5-phosphate reductase (DXR) (2); Secondary metabolism > terpenoids > methylerythritol phosphate (MEP) pathway > 4-diphosphocytidyl-2-C-methyl-D-erythritol synthase (2); Secondary metabolism > terpenoids > methylerythritol phosphate (MEP) pathway > 4-diphosphocytidyl-2-C-methyl-D-erythritol kinase (2); Secondary metabolism > terpenoids > methylerythritol phosphate (MEP) pathway > 2-C-methyl-D-erythritol 2,4-cyclodiphosphate synthase (1); Secondary metabolism > terpenoids > methylerythritol phosphate (MEP) pathway > 4-hydroxy-3-methylbut-2-enyl diphosphate synthase (2); Secondary metabolism > terpenoids > methylerythritol phosphate (MEP) pathway > 4-hydroxy-3-methylbut-2-enyl diphosphate reductase (2)
